Gut microbiome atlas model msp_0448: Streptomycin biosynthesis
Organism: unclassified Lachnospiraceae (metagenomic species pangenome msp_0448)
6 reactions.
The model file names no subsystems; reactions are grouped by the subsystem or pathway that their identifiers have in BiGG, VMH, KEGG or MetaCyc, so a group may be only a fragment of its pathway.

1. ATP:D-glucose 6-phosphotransferase, EC 2.7.1.1, 2.7.1.2
   ATP + D-Glucose -> ADP + D-glucose-6-phosphate  (cytosol)

2. myo-Inositol:NAD+ 2-oxidoreductase, EC 1.1.1.18
   NADH + H+ + 2-Inosose -> NAD + L-Inositol  (cytosol)

3. 1D-myo-Inositol 3-phosphate phosphahydrolase, EC 3.1.3.25
   H2O + Inositol 3-phosphate -> Phosphate + H+ + L-Inositol  (cytosol)

4. dTTP:alpha-D-glucose-1-phosphate thymidylyltransferase, EC 2.7.7.24, 2.7.7.33
   Glucose-1-phosphate + TTP <-> PPi + dTDPglucose  (cytosol)

5. dTDPglucose 4,6-hydro-lyase, EC 4.2.1.46
   dTDPglucose -> H2O + dTDP-4-oxo-6-deoxy-D-glucose  (cytosol)

6. dTDP-6-deoxy-L-mannose:NADP+ 4-oxidoreductase, EC 1.1.1.133
   NADPH + H+ + dTDP-4-oxo-L-rhamnose -> NADP + dTDP-rhamnose  (cytosol)